MapMan bin: RNA processing > organelle machinery > post-transcriptional gene expression regulation > plastidial mRNA processing factor (DG1)
Species: Lotus japonicus
Database: MapMan bin assignment (PLAZA 5.0)
Identifier: 16.11.5.11
Parent bin: RNA processing > organelle machinery > post-transcriptional gene expression regulation

Genes assigned to this bin (1):
- Lj4g0009360
